Organism: Trochodendron aralioides
Source: MapMan bin assignment (PLAZA 5.0)

Genes assigned to this bin (1):
- TAR374G0143

MapMan bin: RNA processing > organelle machinery > pre-mRNA splicing > plastidial RNA splicing > splicing factor (OTP70)
Identifier: 16.11.4.1.5
Parent bin: RNA processing > organelle machinery > pre-mRNA splicing > plastidial RNA splicing
